EMBL GEMs Terribacillus aidingensis MP602: NAD Metabolism
Organism: Terribacillus aidingensis MP602
4 reactions and 3 genes.
The model file names no subsystems; reactions are grouped by the subsystem or pathway that their identifiers have in BiGG, VMH, KEGG or MetaCyc, so a group may be only a fragment of its pathway.

reaction | equation | compartment | EC | gene rule | PMID
Nicotinamide ribonucleotide phosphohydrolase | H2O + NMN -> Phosphate + N Ribosylnicotinamide C11H15N2O5 | cytosol | 3.1.3.5 | WP_038564912.1 | -
Purine nucleoside phosphorylase | Phosphate + N Ribosylnicotinamide C11H15N2O5 <-> H+ + Nicotinamide + Alpha-D-Ribose 1-phosphate | cytosol | 2.4.2.1 | WP_038561054.1 or WP_038564986.1 | -
Nucleotide phosphatase | H+ + Nicotinate + Alpha-D-Ribose 1-phosphate -> Phosphate + Nicotinate D-ribonucleoside | cytosol | 2.4.2.1 | - | -
Nicotinate D-ribonucleotide synthase (ATP) | ATP + Nicotinate D-ribonucleoside -> ADP + H+ + Nicotinate D-ribonucleotide | cytosol | 2.7.1.173 | WP_038564912.1 | -